Membrane Metabolism in Eubacterium uniforme ATCC 35992
Subsystem of EMBL GEMs Eubacterium uniforme ATCC 35992, a genome-scale metabolic model of Eubacterium uniforme ATCC 35992. It holds 9 reactions.
The model file names no subsystems; reactions are grouped by the subsystem or pathway that their identifiers have in BiGG, VMH, KEGG or MetaCyc, so a group may be only a fragment of its pathway.

1. FASm220
   3 H+ + (S)-Methylmalonyl-CoA + 2 NADPH + Arachidic acid → CO2 + CoA + H2O + 2 NADP+ + Methyl behenic acid  (cytosol)

2. FASm240
   3 H+ + (S)-Methylmalonyl-CoA + 2 NADPH + Methyl behenic acid → CO2 + CoA + H2O + 2 NADP+ + Dimethyl lignoceric acid  (cytosol)

3. FASm260
   3 H+ + (S)-Methylmalonyl-CoA + 2 NADPH + Dimethyl lignoceric acid → CO2 + CoA + H2O + 2 NADP+ + Tri-methyl hexacosanoate  (cytosol)

4. FASm280
   3 H+ + (S)-Methylmalonyl-CoA + 2 NADPH + Tri-methyl hexacosanoate → CO2 + CoA + H2O + 2 NADP+ + Tetra-methyl octacosanoate  (cytosol)

5. PDIMAS
   2 H+ + 2 Tetra-methyl octacosanoate + Phthiocerol A → 2 H2O + Phthiocerol dimycocerosate A (Mtb)  (cytosol)

6. PREPTHS
   14 H+ + 2 Malonyl-CoA + 2 (S)-Methylmalonyl-CoA + 10 NADPH + Eicosanoyl-ACP (n-C20:0) → 2 CO2 + 4 CoA + 5 H2O + 10 NADP+ + Phthiocerol precursor bound ACP  (cytosol)

7. PREPHACPH
   H2O + Phthiocerol precursor bound ACP → Acyl carrier protein + H+ + Phthiocerol precursor  (cytosol)

8. PHTHDLS
   H+ + Phthiocerol precursor → CO2 + Phthiodolone  (cytosol)

9. PHTHS
   S-Adenosyl-L-methionine + NADPH + Phthiodolone → S-Adenosyl-L-homocysteine + NADP+ + Phthiocerol A  (cytosol)